L-threonine biosynthesis in Paraurantiacibacter namhicola

Class: Amino-acid biosynthesis. Proteins placed by automatic annotation (unreviewed entries).

Sub-pathway: L-threonine from L-aspartate
Step 1 of 5: aspartate kinase (EC 2.7.2.4). Genes: ask (A6F65_00166, A0A1C7D5B5)
  L-aspartate + ATP = 4-phospho-L-aspartate + ADP [RHEA:23776]
Step 2 of 5: aspartate-semialdehyde dehydrogenase (EC 1.2.1.11). Genes: asd2 (A6F65_01464, A0A1C7D8I8)
  L-aspartate 4-semialdehyde + phosphate + NADP(+) = 4-phospho-L-aspartate + NADPH + H(+) [RHEA:24284]
Step 4 of 5: homoserine kinase (EC 2.7.1.39). Genes: thrB (A6F65_02309, A0A1C7DB39)
  L-homoserine + ATP = O-phospho-L-homoserine + ADP + H(+) [RHEA:13985]
Step 5 of 5: threonine synthase (EC 4.2.3.1). Genes: thrC (A6F65_01109, A0A1C7D7K1)
  O-phospho-L-homoserine + H2O = L-threonine + phosphate [RHEA:10840]

Not placed at a step:
Other members. Genes: hom (A6F65_00303, A0A1C7D594)
